Protein processing in endoplasmic reticulum - Sporomusa carbonis
KEGG pathway scao04141
Organism: Sporomusa carbonis (Prokaryotes > Bacteria > other Bacillota > Sporomusa)
Derived from the reference map by orthology, which does not show that the pathway is active here.
Class: Genetic Information Processing > Folding, sorting and degradation

The endoplasmic reticulum (ER) is a subcellular organelle where proteins are folded with the help of lumenal chaperones. Newly synthesized peptides enter the ER via the sec61 pore and are glycosylated. Correctly folded proteins are packaged into transport vesicles that shuttle them to the Golgi complex. Misfolded proteins are retained within the ER lumen in complex with molecular chaperones. Proteins that are terminally misfolded bind to BiP and are directed toward degradation through the proteasome in a process called ER-associated degradation (ERAD). Accumulation of misfolded proteins in the ER causes ER stress and activates a signaling pathway called the unfolded protein response (UPR). In certain severe situations, however, the protective mechanisms activated by the UPR are not sufficient to restore normal ER function and cells die by apoptosis.

Genes
ftsH_3 (SCACP_10000): (GenBank) ATP-dependent zinc metalloprotease FtsH [K13525]
htpG (SCACP_18530): (GenBank) Chaperone protein HtpG [K04079]
SCACP_05860: hypothetical protein [K13993]
SCACP_40580: 18 kDa heat shock protein [K13993]
